# Nitrotoluene degradation - Jeongeupia sp. HS-3
KEGG pathway jes00633
Organism: Jeongeupia sp. HS-3 (Prokaryotes > Bacteria > Betaproteobacteria > Jeongeupia)
The steps and any description are KEGG's general ones. This genome's genes are matched to them by orthology.
Class: Metabolism > Xenobiotics biodegradation and metabolism

Reactions
Trinitrotoluene => 4-Hydroxylamino-2,6-dinitrotoluene. Trinitrotoluene + 2 NADPH + 2 H+ <=> 4-Hydroxylamino-2,6-dinitrotoluene + 2 NADP+ + H2O (R08014, EC 1.-.-.-). Catalysed by N-ethylmaleimide reductase: JHS3_05960, sye3 (JHS3_31430).
Trinitrotoluene => 4-Hydroxylamino-2,6-dinitrotoluene. Trinitrotoluene + 2 NADH + 2 H+ <=> 4-Hydroxylamino-2,6-dinitrotoluene + 2 NAD+ + H2O (R08017, EC 1.-.-.-). Catalysed by N-ethylmaleimide reductase: JHS3_05960, sye3.
Trinitrotoluene => 2-Hydroxylamino-4,6-dinitrotoluene. Trinitrotoluene + 2 NADH + 2 H+ <=> 2-Hydroxylamino-4,6-dinitrotoluene + 2 NAD+ + H2O (R08042, EC 1.-.-.-). Catalysed by N-ethylmaleimide reductase: JHS3_05960, sye3.
